# Cell cycle organisation > cytokinesis

Organism: Punica granatum
Source: MapMan bin assignment (PLAZA 5.0)

Cell cycle organisation > cytokinesis > preprophase microtubule organization (19):
PGR004G1771, PGR004G2182, PGR004G2200, PGR004G2431, PGR031G2411, PGR042G2097, PGR044G0563, PGR044G0573, PGR044G2197, PGR044G2305, PGR044G2403, PGR083G0144, PGR083G0457, PGR083G1685, PGR102G2385, PGR119G1242, PGR119G2202, PGR119G2353, PGR142G1208

Cell cycle organisation > cytokinesis > cell-plate formation (23):
- PGR004G0602
- PGR004G0983
- PGR004G1135
- PGR031G0447
- PGR031G0553
- PGR031G0617
- PGR031G1971
- PGR031G3789
- PGR042G1185
- PGR042G1804
- PGR042G2247
- PGR042G2656
- PGR042G2676
- PGR042G3061
- PGR042G3418
- PGR044G0542
- PGR044G2493
- PGR044G2538
- PGR083G2701
- PGR119G0446
- PGR142G1868
- PGR142G2322
- PGR142G2453

Cell cycle organisation > cytokinesis > phragmoplast microtubule organization (9):
PGR083G2239 PGR142G0773 PGR102G2575 PGR042G1531 PGR083G1666 PGR102G2325 PGR042G0372 PGR004G1142 PGR004G0707

Cell cycle organisation > cytokinesis > phragmoplast disassembly (13):
- PGR042G1912
- PGR031G3825
- PGR004G0820
- PGR042G3830
- PGR142G2249
- PGR142G0470
- PGR119G0372
- PGR044G2431
- PGR142G0238
- PGR119G0891
- PGR042G1440
- PGR142G0336
- PGR044G0589

Cell cycle organisation > cytokinesis > endoplasmic reticulum (ER) reorganisation (16):
PGR004G0248, PGR031G1476, PGR031G2795, PGR031G3085, PGR031G3320, PGR031G3948, PGR042G2225, PGR042G3036, PGR042G3814, PGR044G0019, PGR044G2020, PGR102G2653, PGR102G2918, PGR142G1252, PGR142G1444, PGR142G4457

Identifier: 13.4
Parent bin: Cell cycle organisation
Child terms with annotated genes: Cell cycle organisation > cytokinesis > preprophase microtubule organization (19); Cell cycle organisation > cytokinesis > cell-plate formation (23); Cell cycle organisation > cytokinesis > phragmoplast microtubule organization (9); Cell cycle organisation > cytokinesis > phragmoplast disassembly (13); Cell cycle organisation > cytokinesis > endoplasmic reticulum (ER) reorganisation (16)
